scopoletin biosynthesis

Organism: Quercus lobata
Source: ValleyoakCyc enzyme list, placed on PMN pathways by enzyme name (computationally predicted pathway/genome database)

Steps:
1. S-adenosyl-L-methionine + (E)-caffeoyl-CoA => H+ + feruloyl-CoA + S-adenosyl-L-homocysteine (EC 2.1.1.104; CAFFEOYL-COA-O-METHYLTRANSFERASE-RXN)
   enzyme: caffeoyl-CoA O-methyltransferase, encoded by QL04P071295, QL06P040877, QL02P063363, QL02P063376, QL02P063382, QL02P063392, QL02P063401, QL02P063408, QL02P063419, QL02P063425, QL02P063430, QL11P034912
2. feruloyl-CoA + 2-oxoglutarate + dioxygen => 6'-hydroxyferuloyl-CoA + succinate + CO2 (EC 1.14.11; RXN-12349)
   enzyme: 4-feruloyl 2-hydroxylase, encoded by QL04P076873, QL04P076879, QL04P076951, QL07P013338, QL01P008212, QL01P008246, QL01P008250, QL01P008253, QL01P008271, QL01P008285, QL01P008343, QL01P008353, QL01P008366, QL01P008411, QL01P016105, QL01P016128, QL01P016147, QL01P016178, QL10P016571, QL11P038910, QL03P035365
3. 6'-hydroxyferuloyl-CoA => scopoletin + coenzyme A (RXN-12350; spontaneous)

Genes (33): QL04P071295, QL06P040877, QL02P063363, QL02P063376, QL02P063382, QL02P063392, QL02P063401, QL02P063408, QL02P063419, QL02P063425, QL02P063430, QL11P034912, QL04P076873, QL04P076879, QL04P076951, CYP98A3, QL01P008212, QL01P008246, QL01P008250, QL01P008253, QL01P008271, QL01P008285, QL01P008343, QL01P008353, QL01P008366, QL01P008411, QL01P016105, QL01P016128, QL01P016147, QL01P016178, QL10P016571, QL11P038910, QL03P035365

Identifier: PWY-6792
Pathway class: Coumarins Biosynthesis
Linked pathways: (E)-caffeoyl-CoA -> phenylpropanoid biosynthesis
Evidence in the reference record: experimental
References: PMID 18547395

Summary (from the reference record of this pathway):
Scopoletin (7-hydroxy-6-methoxy coumarin) is a hydroxycoumarin. It is found in a number of plant species including Arabidopsis, cassava, sweet potato, sunflower, cotton and tobacco [PMID 19004461, 18547395]. Scopoletin is thought to be involved in plant defense responses. In tobacco, accumulation of scopoletin was shown to strongly correlate with tobacco mosaic virus-induced localized acquired resistance [PMID 12060240]. Scopoletin was indicated to have many pharmacological effects as well, such as antidepressant [PMID 20599906], anti-arthritic [PMID 21078410], anti-gastro-esophageal inflammatory [PMID 21163341], potential in ameliorate insulin resistance [PMID 20886413], and potential in treatment of hypertriglyceridemia [PMID 17786283]. In addition, it was also shown to have antitermite activity [PMID 20563628]. The biosynthesis pathway leading to scopoletin in plants is still largely unclear. Genetic and biochemical evidence in Arabidopsis supports that, in this plant, scopoletin is derived from feruloyl-CoA, not ferulate [PMID 18547395] as previously thought. A 2-oxoglutarate-dependent dioxygenase is responsible for the ortho-hydroxylation of feruloyl-CoA, an important branch point from lignin biosynthesis. Ortho-hydroxylation of the feruloyl-CoA aromatic ring is followed by trans-cis isomerization of the side chain, and subsequent lactonization to close the ring and yield scopoletin. The mechanism of the E-Z isomerization step in the biosynthesis of coumarins varies between genera or even species, for being either light-dependent photoisomerization or light-independent enzyme catalyzed isomerization [PMID 19004461]. It is not clear what mechanism is involved in the above depicted scopoletin biosynthesis pathway in Arabidopsis.
